L-kynurenine degradation in Antrihabitans stalactiti

Class: Amino-acid degradation. Proteins placed by automatic annotation (unreviewed entries).

Sub-pathway: L-alanine and anthranilate from L-kynurenine
Step 1 of 1: kynureninase (EC 3.7.1.3). Genes: kynU (FGL95_14070, A0A848KD13)
  3-hydroxy-L-kynurenine + H2O = 3-hydroxyanthranilate + L-alanine + H(+) [RHEA:25143]
  L-kynurenine + H2O = anthranilate + L-alanine + H(+) [RHEA:16813]
